Organism: Halorhodospira halochloris. Proteins placed by automatic annotation (unreviewed entries).

Sub-pathway: D-glyceraldehyde 3-phosphate and glycerone phosphate from D-glucose
Step 2 of 4: glucose-6-phosphate isomerase (EC 5.3.1.9). Genes: pgi (HH1059_23080, A0A110B4M4)
  alpha-D-glucose 6-phosphate = beta-D-fructose 6-phosphate [RHEA:11816]
Step 3 of 4: diphosphate--fructose-6-phosphate 1-phosphotransferase (EC 2.7.1.90). Genes: pfp (HH1059_01430, A0A110B4J0)
  beta-D-fructose 6-phosphate + diphosphate = beta-D-fructose 1,6-bisphosphate + phosphate + H(+) [RHEA:13613]
Step 4 of 4: fructose-bisphosphate aldolase (EC 4.1.2.13). Genes: HH1059_24600 (A0A0X8X6J2)
  beta-D-fructose 1,6-bisphosphate = D-glyceraldehyde 3-phosphate + dihydroxyacetone phosphate [RHEA:14729]

Sub-pathway: D-glyceraldehyde 3-phosphate from glycerone phosphate
Step 1 of 1: triose-phosphate isomerase (EC 5.3.1.1). Genes: tpiA (HH1059_10610, A0A0X8XC89)
  D-glyceraldehyde 3-phosphate = dihydroxyacetone phosphate [RHEA:18585]

Sub-pathway: pyruvate from D-glyceraldehyde 3-phosphate
Step 2 of 5: phosphoglycerate kinase (EC 2.7.2.3). Genes: pgk (HH1059_24620, A0A0X8X6R0)
  (2R)-3-phosphoglycerate + ATP = (2R)-3-phospho-glyceroyl phosphate + ADP [RHEA:14801]
Step 3 of 5: phosphoglycerate mutase (2,3-diphosphoglycerate-dependent) (EC 5.4.2.11); phosphoglycerate mutase (2,3-diphosphoglycerate-independent) (EC 5.4.2.12). Genes: gpmA (HH1059_12590, A0A0X8X9P9)
  (2R)-2-phosphoglycerate = (2R)-3-phosphoglycerate [RHEA:15901]
Step 4 of 5: phosphopyruvate hydratase (EC 4.2.1.11). Genes: eno (HH1059_07840, A0A0X8XC26)
  (2R)-2-phosphoglycerate = phosphoenolpyruvate + H2O [RHEA:10164]
Step 5 of 5: pyruvate kinase (EC 2.7.1.40). Genes: pykA (HH1059_24610, A0A0X8X6H3), HH1059_10040 (A0A110B538)
  pyruvate + ATP = phosphoenolpyruvate + ADP + H(+) [RHEA:18157]

Not placed at a step:
Other members. Genes: HH1059_10050 (A0A110B597)

Pathway: glycolysis (carbohydrate degradation) in Halorhodospira halochloris.
